Phospholipid metabolism in Streptomyces seoulensis

Class: Lipid metabolism. Proteins placed by automatic annotation (unreviewed entries).

Member: CDP-diacylglycerol--glycerol-3-phosphate 1-phosphatidyltransferase (EC 2.7.8.5). Genes: pgsA (D0Z67_21720, A0A4P6U114)
  a CDP-1,2-diacyl-sn-glycerol + sn-glycerol 3-phosphate = a 1,2-diacyl-sn-glycero-3-phospho-(1'-sn-glycero-3'-phosphate) + CMP + H(+) [RHEA:12593]
Other members. Genes: D0Z67_03825 (A0A4P6TVH6)
